L-phenylalanine biosynthesis in Methyloceanibacter methanicus

Class: Amino-acid biosynthesis. Proteins placed by automatic annotation (unreviewed entries).

Sub-pathway: phenylpyruvate from prephenate
Step 1 of 1: prephenate dehydratase (EC 4.2.1.51). Genes: AUC68_02130 (A0A1E3W2B2)
  prephenate + H(+) = 3-phenylpyruvate + CO2 + H2O [RHEA:21648]
